4 hydroxyphenylacetate catabolism in Solemya velum gill symbiont WH
Subsystem of EMBL GEMs Solemya velum gill symbiont WH, a genome-scale metabolic model of Solemya velum gill symbiont WH. It holds 5 reactions and 1 gene.
The model file names no subsystems; reactions are grouped by the subsystem or pathway that their identifiers have in BiGG, VMH, KEGG or MetaCyc, so a group may be only a fragment of its pathway.

1. 4 hydroxyphenylacetate 3 monooxygenase FADH2, EC 1.14.14.9
   FADH2 + O2 + 4-Hydroxyphenylacetate -> FAD + H2O + 3-4-Dihydroxyphenylacetate  (cytosol)

2. 3 4 dihydroxyphenylacetate 2 3 dioxygenase, EC 1.13.11.15
   O2 + 3-4-Dihydroxyphenylacetate -> H+ + 2-Hydroxy-5-carboxymethylmuconate-Semialdehyde  (cytosol)

3. 4 carboxy 2 hydroxymuconate 6 semialdehyde dehydrogenase, EC 1.2.1.60
   H2O + NAD+ + 2-Hydroxy-5-carboxymethylmuconate-Semialdehyde -> 2 H+ + NADH + 5-Carboxymethyl-2-hydroxymuconate  (cytosol)

4. 5 carboxymethyl 2 hydroxymuconate delta isomerase, EC 5.3.3.10
   5-Carboxymethyl-2-hydroxymuconate -> 5-Carboxy-2-oxohept-3-enedioate  (cytosol)

5. 5 carboxy 2 oxohept 3 enedioate decarboxylation
   H+ + 5-Carboxy-2-oxohept-3-enedioate -> CO2 + 2-Hydroxyhepta-2-4-dienedioate  (cytosol)
   Genes: WP_043116830.1